# RNA polymerase - Cronobacter muytjensii
KEGG pathway cmw03020
Organism: Cronobacter muytjensii (Prokaryotes > Bacteria > Enterobacteria > Cronobacter)
Derived from the reference map by orthology, which does not show that the pathway is active here.
Class: Genetic Information Processing > Transcription

[Genes]
- rpoB (AFK63_16955): DNA-directed RNA polymerase subunit beta [K03043; EC 2.7.7.6]
- AFK63_16950: DNA-directed RNA polymerase subunit beta' [K03046; EC 2.7.7.6]
- AFK63_00515: DNA-directed RNA polymerase subunit alpha [K03040; EC 2.7.7.6]
- rpoZ (AFK63_18850): DNA-directed RNA polymerase subunit omega [K03060; EC 2.7.7.6]
